Pentose phosphate pathway - Deferribacter desulfuricans
KEGG pathway ddf00030
Organism: Deferribacter desulfuricans (Prokaryotes > Bacteria > Deferribacterota > Deferribacter)
Genes are placed on KEGG's reference pathway by orthology. The organism may not use every step.
Class: Metabolism > Carbohydrate metabolism

The pentose phosphate pathway is a process of glucose turnover that produces NADPH as reducing equivalents and pentoses as essential parts of nucleotides. There are two different phases in the pathway. One is irreversible oxidative phase in which glucose-6P is converted to ribulose-5P by oxidative decarboxylation, and NADPH is generated. The other is reversible non-oxidative phase in which phosphorylated sugars are interconverted to generate xylulose-5P, ribulose-5P, and ribose-5P. Phosphoribosyl pyrophosphate (PRPP) formed from ribose-5P is an activated compound used in the biosynthesis of histidine and purine/pyrimidine nucleotides. This pathway map also shows the Entner-Doudoroff pathway where 6-P-gluconate is dehydrated and then cleaved into pyruvate and glyceraldehyde-3P.

Pentose phosphate pathway, non-oxidative phase, fructose-6P => ribose-5P (module M00007, complete in this genome)
1. D-Fructose 6-phosphate + D-Glyceraldehyde 3-phosphate <=> D-Erythrose 4-phosphate + D-Xylulose 5-phosphate (R01067, EC 2.2.1.1). Catalysed by transketolase: DEFDS_0073.
2. D-Erythrose 4-phosphate + D-Fructose 6-phosphate <=> Sedoheptulose 7-phosphate + D-Glyceraldehyde 3-phosphate. Sedoheptulose 7-phosphate + D-Glyceraldehyde 3-phosphate <=> D-Erythrose 4-phosphate + D-Fructose 6-phosphate (R08575, EC 2.2.1.2). Catalysed by transaldolase: DEFDS_0352.
3. Sedoheptulose 7-phosphate + D-Glyceraldehyde 3-phosphate <=> D-Ribose 5-phosphate + D-Xylulose 5-phosphate (R01641, EC 2.2.1.1). Catalysed by transketolase: DEFDS_0073.
4. D-Xylulose 5-phosphate <=> D-Ribulose 5-phosphate. D-Ribulose 5-phosphate <=> D-Xylulose 5-phosphate (R01529, EC 5.1.3.1). Catalysed by ribulose-phosphate 3-epimerase: DEFDS_2125.
5. D-Ribulose 5-phosphate <=> D-Ribose 5-phosphate. D-Ribose 5-phosphate <=> D-Ribulose 5-phosphate (R01056, EC 5.3.1.6). Catalysed by ribose 5-phosphate isomerase B: DEFDS_0484.

Pentose phosphate pathway (Pentose phosphate cycle) (module M00004, partly present)
1. beta-D-Glucose 6-phosphate => D-Glucono-1,5-lactone 6-phosphate. Reaction R02736 or R10907. No gene is listed for this step.
2. D-Glucono-1,5-lactone 6-phosphate => 6-Phospho-D-gluconate. Reaction R02035. No gene is listed for this step.
3. 6-Phospho-D-gluconate => D-Ribulose 5-phosphate. Reaction R01528 or R10221. No gene is listed for this step.
4. D-Ribulose 5-phosphate <=> D-Xylulose 5-phosphate. Reaction R01529 (DEFDS_2125), as in step 4 of module M00007.
5. From the product of step 3: D-Ribulose 5-phosphate <=> D-Ribose 5-phosphate. Reaction R01056 (DEFDS_0484), as in step 5 of module M00007.
6. D-Ribose 5-phosphate + D-Xylulose 5-phosphate <=> Sedoheptulose 7-phosphate + D-Glyceraldehyde 3-phosphate. Reaction R01641 (DEFDS_0073), as in step 3 of module M00007.
7. Sedoheptulose 7-phosphate + D-Glyceraldehyde 3-phosphate <=> D-Erythrose 4-phosphate + D-Fructose 6-phosphate. Reaction R08575 (DEFDS_0352), as in step 2 of module M00007.
8. D-Erythrose 4-phosphate + D-Xylulose 5-phosphate <=> D-Fructose 6-phosphate + D-Glyceraldehyde 3-phosphate. Reaction R01067 (DEFDS_0073), as in step 1 of module M00007.
9. D-Fructose 6-phosphate <=> alpha-D-Glucose 6-phosphate. alpha-D-Glucose 6-phosphate <=> D-Fructose 6-phosphate (R13199, EC 5.3.1.9). Catalysed by glucose-6-phosphate isomerase: pgi (DEFDS_1026).
10. alpha-D-Glucose 6-phosphate <=> beta-D-Glucose 6-phosphate (R02739, EC 5.3.1.9). Catalysed by glucose-6-phosphate isomerase: pgi.

Formaldehyde assimilation, ribulose monophosphate pathway (module M00345, partly present)
1. D-Ribulose 5-phosphate + Formaldehyde <=> D-arabino-Hex-3-ulose 6-phosphate. Reaction R05338. No gene is listed for this step.
2. D-arabino-Hex-3-ulose 6-phosphate <=> D-Fructose 6-phosphate. Reaction R05339. No gene is listed for this step.
3. D-Fructose 6-phosphate => D-Fructose 1,6-bisphosphate. ATP + D-Fructose 6-phosphate <=> ADP + D-Fructose 1,6-bisphosphate (R00756, EC 2.7.1.11). Catalysed by 6-phosphofructokinase 1: DEFDS_0940.
4. D-Fructose 1,6-bisphosphate <=> D-Glyceraldehyde 3-phosphate. D-Fructose 1,6-bisphosphate <=> Glycerone phosphate + D-Glyceraldehyde 3-phosphate (R01068, EC 4.1.2.13). Catalysed by fructose-bisphosphate aldolase, class II: fbaA (DEFDS_0062).

Further reactions
D-Ribose 5-phosphate <=> 5-Phospho-alpha-D-ribose 1-diphosphate. ATP + D-Ribose 5-phosphate <=> AMP + 5-Phospho-alpha-D-ribose 1-diphosphate (R01049, EC 2.7.6.1). Catalysed by ribose-phosphate pyrophosphokinase: prsA (DEFDS_0461).
D-Glyceraldehyde => D-Glycerate. D-Glyceraldehyde + H2O + Oxidized ferredoxin <=> D-Glycerate + H+ + Reduced ferredoxin (R08571, EC 1.2.7.5). Catalysed by aldehyde:ferredoxin oxidoreductase: DEFDS_0764.
D-Fructose 1,6-bisphosphate => D-Fructose 6-phosphate. D-Fructose 1,6-bisphosphate + H2O <=> D-Fructose 6-phosphate + Orthophosphate (R00762, EC 3.1.3.11). Catalysed by fructose-1,6-bisphosphatase I: DEFDS_1408.
alpha-D-Glucose 6-phosphate <=> beta-D-Fructose 6-phosphate (R02740, EC 5.3.1.9). Catalysed by glucose-6-phosphate isomerase: pgi.
D-Glycerate => 2-Phospho-D-glycerate. D-Glycerate + ATP <=> 2-Phospho-D-glycerate + ADP (R08572, EC 2.7.1.165). Catalysed by glycerate 2-kinase: DEFDS_1959.
alpha-D-Ribose 1-phosphate <=> D-Ribose 5-phosphate (R01057, EC 5.4.2.2). Catalysed by phosphomannomutase / phosphoglucomutase: DEFDS_0735.
2-Deoxy-D-ribose 5-phosphate <=> D-Glyceraldehyde 3-phosphate. 2-Deoxy-D-ribose 5-phosphate <=> D-Glyceraldehyde 3-phosphate + Acetaldehyde (R01066, EC 4.1.2.4). Catalysed by deoxyribose-phosphate aldolase: DEFDS_1075.

Modules complete in this genome
PRPP biosynthesis, ribose-5P => PRPP (M00005)
Pentose phosphate pathway, non-oxidative phase, fructose-6P => ribose-5P (M00007)
